Nuclear RNA decay

Organism: Drosophila melanogaster
Source: Reactome R-DME-9930044; GO: RNA catabolic process (GO:0006401)

Inferred computationally, by protein orthology, from the curated human pathway; names of forms and residue numbers follow that pathway's proteins.

References, PMID: 7608167, 24270879, 23517755, 23523372, 39366352, 34948199, 32075771, 31777937, 23863139, 19056938, 38637632, 21765801, 27434818, 28283058, 21855801

Part of: Metabolism of RNA

Steps in order:

(1) The NEXT complex binds ZC3H4:WDR82:CBCA:m7GpppN-RNA
Reaction: NEXT homodimer + ZC3H4:WDR82:CBCA:m7GpppN-RNA -> NEXT:ZC3H4:CBCA:m7GpppN-RNA + WDR82
Takes place in: nucleoplasm
Where:
  NEXT homodimer = complex of 2 RBM7:ZCCHC8:SKIV2L2
  RBM7:ZCCHC8:SKIV2L2 = complex of ZCCHC8 (CG4622), Mtr4, RBM7 (CG11454)
  ZC3H4:WDR82:CBCA:m7GpppN-RNA = complex of ZC3H4:WDR82, CBCA complex, Ghost homologue of m7GpppN-RNA
  ZC3H4:WDR82 = complex of su(sable)(1-1303), WDR82
  CBCA complex = complex of Ars2, Cbp80, NCBP2 (Cbp20)
  NEXT:ZC3H4:CBCA:m7GpppN-RNA = complex of NEXT homodimer, CBCA:m7GpppN-RNA, su(sable)(1-1303)
  CBCA:m7GpppN-RNA = complex of CBCA complex, Ghost homologue of m7GpppN-RNA
References, PMID: 32075771, 37329883, 33767452, 35688157, 38637632, 25578728, 35688134, 37329882, 33913806
Followed by: step 2

(2) NEXT:ZC3H4:CBCA:m7GpppN-RNA binds the RNA exosome
Reaction: NEXT:ZC3H4:CBCA:m7GpppN-RNA + RNA exosome -> RNA exosome:NEXT:ZC3H4:CBCA:m7GpppN-RNA
Takes place in: nucleoplasm
Where:
  RNA exosome = complex of DIS3, EXOSC10:C1D:MPHOSPH6, Exosome core complex
  EXOSC10:C1D:MPHOSPH6 = complex of EXOSC10 (Rrp6), Mpp6, Rrp47
  Exosome core complex = complex of Rrp40, Rrp45, Csl4, Rrp42, Ghost homologue of EXOSC8, Ski6, Rrp4, Mtr3, Rrp46
  RNA exosome:NEXT:ZC3H4:CBCA:m7GpppN-RNA = complex of NEXT homodimer, CBCA:m7GpppN-RNA, RNA exosome, su(sable)(1-1303)
References, PMID: 24270879, 37329883, 17412707, 37329882
Followed by: step 3

(3) The RNA exosome in RNA exosome:NEXT:ZC3H4:WDR82:CBCA:capped RNA hydrolyzes capped RNA
Reaction: RNA exosome:NEXT:ZC3H4:CBCA:m7GpppN-RNA -> NEXT homodimer + CBCA complex + RNA exosome + su(sable)(1-1303)
Takes place in: nucleoplasm
References, PMID: 33952325, 24270879, 21705430, 29906447, 17174896, 21855801

(4) The NEXT complex and ZC3H18 bind CBCA:m7GpppN-RNA
Reaction: NEXT homodimer + CBCA:m7GpppN-RNA + ZC3H18 (CG1677) -> NEXT:ZC3H18:CBCA:m7GpppN-RNA
Takes place in: nucleoplasm
Where:
  NEXT:ZC3H18:CBCA:m7GpppN-RNA = complex of NEXT homodimer, CBCA:m7GpppN-RNA, ZC3H18 (CG1677)
References, PMID: 32075771, 24270879, 37889751, 35688157, 38637632, 25578728, 35688134, 29298432, 21855801
Followed by: step 5

(5) NEXT:ZC3H18:CBCA:m7GpppN-RNA binds the RNA exosome
Reaction: NEXT:ZC3H18:CBCA:m7GpppN-RNA + RNA exosome -> RNA exosome:NEXT:ZC3H18:CBCA:m7GpppN-RNA
Takes place in: nucleoplasm
Where:
  RNA exosome:NEXT:ZC3H18:CBCA:m7GpppN-RNA = complex of NEXT homodimer, CBCA:m7GpppN-RNA, RNA exosome, ZC3H18 (CG1677)
References, PMID: 24270879, 17412707, 21855801
Followed by: step 6

(6) The RNA exosome in RNA exosome:NEXT:ZC3H18:CBCA:m7GpppN-RNA hydrolyzes RNA
Reaction: RNA exosome:NEXT:ZC3H18:CBCA:m7GpppN-RNA -> NEXT homodimer + CBCA complex + RNA exosome + ZC3H18 (CG1677)
Takes place in: nucleoplasm
Catalyst: RNA exosome:NEXT:ZC3H18:CBCA:m7GpppN-RNA, 3'-5'-RNA exonuclease activity (active unit: DIS3, EXOSC10 (Rrp6)) (EC 3.1.13)
References, PMID: 34948199, 33952325, 24270879, 21705430, 29906447, 17174896, 31811632, 21855801

(7) The PAXT connection (ZFC3H1:MTREX, ZFC3H1:MTR4), RBM26, RBM27, PAPOLG, YTHDC1, and YTHDC2 bind CBCA:polyadenylated m7GpppN-RNA:PABPN1
Reaction: YTHDC1 + Mtr4 + YTHDC2 (CG8915) + ZC3H3 + CBCA:ZFC3H1:polyadenylated m7GpppN-RNA:PABPN1 + swm(1-1007) + swm(1-1060) + hrg(1-736) -> PAXT:PAPOLG:RBM26:RBM27:ZC3H3:YTHDC1:YTHDC2:CBCA:polyadenylated m7GpppN-RNA:PABPN1
Takes place in: nucleoplasm
Where:
  CBCA:ZFC3H1:polyadenylated m7GpppN-RNA:PABPN1 = complex of Ghost homologue of 3'-polyadenylated m7GpppN-RNA, Ghost homologue of ZFC3H1, Pabp2, CBCA complex
  PAXT:PAPOLG:RBM26:RBM27:ZC3H3:YTHDC1:YTHDC2:CBCA:polyadenylated m7GpppN-RNA:PABPN1 = complex of YTHDC1, PAXT connection, YTHDC2 (CG8915), ZC3H3, swm(1-1007), swm(1-1060), CBCA:polyadenylated m7GpppN-RNA:PABPN1, hrg(1-736)
  PAXT connection = complex of Ghost homologue of ZFC3H1, Mtr4
  CBCA:polyadenylated m7GpppN-RNA:PABPN1 = complex of Ghost homologue of 3'-polyadenylated m7GpppN-RNA, Pabp2, CBCA complex
References, PMID: 31950173, 37889751, 39461342, 37875486, 27871484
Followed by: step 8

(8) MTREX (MTR4, SKIV2L2) in PAXT:RBM26:RBM27:ZC3H3:YTHDC1:YTHDC2:CBCA:polyadenylated m7GpppN-RNA:PABPN1 binds the RNA exosome
Reaction: PAXT:PAPOLG:RBM26:RBM27:ZC3H3:YTHDC1:YTHDC2:CBCA:polyadenylated m7GpppN-RNA:PABPN1 + RNA exosome -> PAXT:PAPOLG:RBM26:RBM27:ZC3H3:YTHDC1:YTHDC2:CBCA:polyadenylated m7GpppN-RNA:PAPBN1:RNA exosome
Takes place in: nucleoplasm
Where:
  PAXT:PAPOLG:RBM26:RBM27:ZC3H3:YTHDC1:YTHDC2:CBCA:polyadenylated m7GpppN-RNA:PAPBN1:RNA exosome = complex of PAXT:PAPOLG:RBM26:RBM27:ZC3H3:YTHDC1:YTHDC2:CBCA:polyadenylated m7GpppN-RNA:PABPN1, RNA exosome
References, PMID: 32075771, 31950173, 17412707, 39461342, 27871484

Genes (27): Ars2, CG11454, CG1677, CG4622, CG8915, Cbp20, Cbp80, Csl4, Dis3, Mpp6, Mtr3, Mtr4, Pabp2, Rrp4, Rrp40, Rrp42, Rrp45, Rrp46, Rrp47, Rrp6, Ski6, Wdr82, Ythdc1, ZC3H3, hrg, su(sable), swm